Pectin degradation in Streptomyces davaonensis JCM 4913

Class: Glycan metabolism. Proteins placed by automatic annotation (unreviewed entries).

Sub-pathway: 2-dehydro-3-deoxy-D-gluconate from pectin
Step 1 of 5: pectinesterase (EC 3.1.1.11). Genes: BN159_6624 (K4RBV3)
  [(1->4)-alpha-D-galacturonosyl methyl ester](n) + n H2O = [(1->4)-alpha-D-galacturonosyl](n) + n methanol + n H(+) [RHEA:22380]
